A KEGG organism pathway
Organism: Leclercia adecarboxylata (Prokaryotes > Bacteria > Enterobacteria > Leclercia)
The steps and any description are KEGG's general ones. This genome's genes are matched to them by orthology.

Reaction sequence 1:
(1) L-Glutamate => N-Acetyl-L-glutamate. Acetyl-CoA + L-Glutamate <=> CoA + N-Acetyl-L-glutamate (R00259, EC 2.3.1.1). Catalysed by amino-acid N-acetyltransferase: APT61_04475.
(2) N-Acetyl-L-glutamate => N-Acetyl-L-glutamate 5-phosphate. ATP + N-Acetyl-L-glutamate <=> ADP + N-Acetyl-L-glutamate 5-phosphate (R02649, EC 2.7.2.8). Catalysed by acetylglutamate kinase: APT61_00680.
(3) N-Acetyl-L-glutamate 5-phosphate => N-Acetyl-L-glutamate 5-semialdehyde. N-Acetyl-L-glutamate 5-semialdehyde + Orthophosphate + NADP+ <=> N-Acetyl-L-glutamate 5-phosphate + NADPH + H+ (R03443, EC 1.2.1.38). Catalysed by N-acetyl-gamma-glutamyl-phosphate reductase: APT61_00675.
(4) N-Acetyl-L-glutamate 5-semialdehyde => N-Acetylornithine. N-Acetylornithine + 2-Oxoglutarate <=> N-Acetyl-L-glutamate 5-semialdehyde + L-Glutamate (R02283, EC 2.6.1.11). Catalysed by acetylornithine/N-succinyldiaminopimelate aminotransferase: argD (APT61_01885).
(5) N-Acetylornithine => L-Ornithine. N-Acetylornithine + H2O <=> Acetate + L-Ornithine (R00669, EC 3.5.1.16). Catalysed by acetylornithine deacetylase: APT61_00670.

Reaction sequence 2:
(1) Carbamoyl phosphate + L-Ornithine => L-Citrulline. Carbamoyl phosphate + L-Ornithine <=> Orthophosphate + L-Citrulline (R01398, EC 2.1.3.3). Catalysed by ornithine carbamoyltransferase: APT61_19860.
(2) L-Citrulline + L-Aspartate => N-(L-Arginino)succinate. ATP + L-Citrulline + L-Aspartate <=> AMP + Diphosphate + N-(L-Arginino)succinate (R01954, EC 6.3.4.5). Catalysed by argininosuccinate synthase: APT61_02795.
(3) N-(L-Arginino)succinate => L-Arginine + Fumarate. N-(L-Arginino)succinate <=> Fumarate + L-Arginine (R01086, EC 4.3.2.1). Catalysed by argininosuccinate lyase: APT61_00685.

Reaction sequence 3 (genes listed for only part of it):
(1) Ammonia => L-Glutamine. ATP + L-Glutamate + Ammonia <=> ADP + Orthophosphate + L-Glutamine (R00253, EC 6.3.1.2). Catalysed by glutamine synthetase: glnA (APT61_00180).
(2) L-Glutamine => Carbamoyl phosphate. 2 ATP + L-Glutamine + HCO3- + H2O <=> 2 ADP + Orthophosphate + L-Glutamate + Carbamoyl phosphate (R00575, EC 6.3.5.5). Catalysed by carbamoyl-phosphate synthase large subunit: carB (APT61_18930); carbamoyl-phosphate synthase small subunit: APT61_18935.
(3) Carbamoyl phosphate => L-Citrulline. Reaction R01398 (APT61_19860), as in step 1 of reaction sequence 2.
(4) L-Citrulline => N-(L-Arginino)succinate. Reaction R01954 (APT61_02795), as in step 2 of reaction sequence 2.
(5) N-(L-Arginino)succinate => L-Arginine. Reaction R01086 (APT61_00685), as in step 3 of reaction sequence 2.
(6) L-Arginine => CO2 + Ammonia. Reaction R13308. No gene is listed for this step.

Further reactions:
- N-Acetyl-L-citrulline => L-Citrulline. N-Acetyl-L-citrulline + H2O <=> Acetate + L-Citrulline (R09107, EC 3.5.1.16). Catalysed by acetylornithine deacetylase: APT61_00670.
- Ammonia <=> Carbamoyl phosphate. ATP + Ammonia + HCO3- <=> ADP + Carbamoyl phosphate + H2O (R00150, EC 2.7.2.2). Catalysed by carbamate kinase: APT61_05165.
- L-Glutamate <=> Ammonia. L-Glutamate + NADP+ + H2O <=> 2-Oxoglutarate + Ammonia + NADPH + H+ (R00248, EC 1.4.1.4). Catalysed by glutamate dehydrogenase (NADP+): APT61_13235.
- L-Glutamine => Ammonia. L-Glutamine + H2O <=> L-Glutamate + Ammonia (R00256, EC 3.5.1.2, 6.3.5.5). Catalysed by glutaminase: APT61_11470; carbamoyl-phosphate synthase large subunit: carB; carbamoyl-phosphate synthase small subunit: APT61_18935.
- Urea <=> Urea-1-carboxylate. ATP + Urea + HCO3- <=> ADP + Orthophosphate + Urea-1-carboxylate (R00774, EC 6.3.4.6). Catalysed by urea/guanidine carboxylase: APT61_11770.
- Urea-1-carboxylate => CO2. Urea-1-carboxylate + H2O <=> 2 CO2 + 2 Ammonia (R00005, EC 3.5.1.54). Catalysed by allophanate hydrolase: APT61_11765.
- Urea => Ammonia + HCO3-. Urea + 2 H2O <=> HCO3- + 2 Ammonia (R13420, EC 3.5.1.5). Catalysed by urease subunit alpha: ureC (APT61_03485); urease subunit beta: ureB (APT61_03490); urease subunit gamma: ureA (APT61_03495).
- 2-Oxoglutarate => L-Glutamate. L-Alanine + 2-Oxoglutarate <=> Pyruvate + L-Glutamate (R00258, EC 2.6.1.2). Catalysed by alanine-synthesizing transaminase: APT61_06820.
- 2-Oxoglutarate => L-Glutamate. L-Aspartate + 2-Oxoglutarate <=> Oxaloacetate + L-Glutamate (R00355, EC 2.6.1.1). Catalysed by aspartate aminotransferase: APT61_14875.

The pathway described above: Arginine biosynthesis - Leclercia adecarboxylata
KEGG pathway lax00220
Class: Metabolism > Amino acid metabolism

Modules complete in this genome:
- Ornithine biosynthesis, glutamate => ornithine (M00028)
- Arginine biosynthesis, ornithine => arginine (M00844)
